MapMan bin: Protein homeostasis > autophagy > phagophore expansion > ATG8-phosphatidylethanolamine conjugation system
Species: Miscanthus sinensis
Database: MapMan bin assignment (PLAZA 5.0)
Identifier: 19.3.3.4
Parent bin: Protein homeostasis > autophagy > phagophore expansion
Child terms with annotated genes: Protein homeostasis > autophagy > phagophore expansion > ATG8-phosphatidylethanolamine conjugation system > ubiquitin-fold protein (ATG8) (10); Protein homeostasis > autophagy > phagophore expansion > ATG8-phosphatidylethanolamine conjugation system > ATG8-maturation peptidase (ATG4) (2); Protein homeostasis > autophagy > phagophore expansion > ATG8-phosphatidylethanolamine conjugation system > ATG8-conjugation E2 protein (ATG3) (3)

Protein homeostasis > autophagy > phagophore expansion > ATG8-phosphatidylethanolamine conjugation system > ubiquitin-fold protein (ATG8) (10):
Misin03G276700 Misin04G117800 Misin04G299500 Misin07G132400 Misin11G221700 Misin12G201400 Misin14G001700 Misin15G201700 MisinT103200 MisinT321300

Protein homeostasis > autophagy > phagophore expansion > ATG8-phosphatidylethanolamine conjugation system > ATG8-maturation peptidase (ATG4) (2):
Misin11G265800, Misin15G069300

Protein homeostasis > autophagy > phagophore expansion > ATG8-phosphatidylethanolamine conjugation system > ATG8-conjugation E2 protein (ATG3) (3):
Misin01G282200, Misin02G271000, Misin04G021800
